Target: Rnf128
Organism: Mus musculus (translated from human by orthology)
Identifier: Q9D304
Protein name: E3 ubiquitin-protein ligase RNF128

Regulation collected from pathway and interaction resources:
- Signalling regulators without a cited paper, each activates Rnf128: Calm1, Ppp3ca, Ppp3cb, Ppp3r1 [Wang]
- Ar (Androgen receptor) regulates transcription of Rnf128 [HTRIdb; PMID 20610535]
- Transcription factors without a cited paper, each regulates transcription of Rnf128: E2f1 [PAZAR, RegNetwork, TRED, DoRothEA confidence A]
- Binding partners, no direction known: Cep76 [HuRI, IntAct; PMID 25416956, 32296183]; Tp53 [HINT, Lit-BM-17; PMID 23370271, 31715145]